Protein biosynthesis > organelle machinery > mitochondrial ribosome > small ribosomal subunit proteome > component mtRPS2
Lotus japonicus, MapMan bin assignment (PLAZA 5.0)

Identifier: 17.7.1.2.1
Parent bin: Protein biosynthesis > organelle machinery > mitochondrial ribosome > small ribosomal subunit proteome

Genes assigned to this bin (1):
- Lj1g0025923
